AGORA2 Butyrivibrio crossotus DSM 2876: Arginine and proline metabolism
Organism: Butyrivibrio crossotus DSM 2876
14 reactions and 16 genes.

1. acetylglutamate kinase, EC 2.7.2.8
   N-acetyl-L-glutamate(2-) + ATP => N-acetyl-L-gamma-glutamyl phosphate(3-) + ADP  (cytosol)
   Genes: 511680.4.1679_19_1.peg

2. acetylornithine transaminase, EC 2.6.1.11
   N(2)-acetyl-L-ornithine + 2-Oxoglutarate <=> 2-acetamido-5-oxopentanoate + L-glutamate  (cytosol)
   Genes: 511680.4.882_7.peg

3. glutamate 5-kinase, EC 2.7.2.11
   ATP + L-glutamate => ADP + L-Glutamate 5-phosphate  (cytosol)
   Genes: 511680.4.1546.peg

4. arginine decarboxylase, EC 4.1.1.19
   L-arginine + H+ => agmatinium(2+) + CO2  (cytosol)
   Genes: 511680.4.peg.1873 or 511680.4.peg.2352

5. Agmantine deiminase, EC 3.5.3.12
   agmatinium(2+) + H2O => N-Carbamoylputrescine + Ammonium  (cytosol)
   Genes: 511680.4.peg.1869

6. N-Carbamoylputrescine amidase, EC 3.5.1.53
   H2O + 2 H+ + N-Carbamoylputrescine => CO2 + Ammonium + Putrescine  (cytosol)
   Genes: 511680.4.peg.1868

7. Carbamate kinase
   ATP + CO2 + Ammonium => ADP + Carbamoyl phosphate + 2 H+  (cytosol)
   Genes: 511680.4.peg.1653

8. N-acetylornithine carbamoyltransferase, EC 2.1.3.9
   N(2)-acetyl-L-ornithine + Carbamoyl phosphate => N-Acetyl-L-citrulline + phosphate  (cytosol)
   Genes: 511680.4.peg.1320

9. L-Erythro-4-Hydroxyglutamate:2-Oxoglutarate Aminotransferase, EC 2.6.1.1
   2-Oxoglutarate + erythro-4-hydroxy-L-glutamate(1-) => 4-hydroxy-2-oxoglutarate(2-) + L-glutamate  (cytosol)
   Genes: 511680.4.peg.2226 or 511680.4.peg.252 or 511680.4.peg.712 or 511680.4.peg.996

10. methylthioadenosine nucleosidase, EC 3.2.2.16
   5-Methylthioadenosine + H2O => 5-Methylthio-D-ribose + Adenine  (cytosol)
   Genes: 511680.4.peg.1339 or 511680.4.peg.2318

11. L-ProlineNADP+ 5-oxidoreductase, EC 1.5.1.2
   NADP+ + L-proline <=> 1-Pyrroline-5-carboxylate + 2 H+ + NADPH  (cytosol)
   Genes: 511680.4.peg.99

12. L-ProlineNAD+ 5-Oxidoreductase, EC 1.5.1.2, 1.5.99.8
   NAD+ + L-proline => 1-Pyrroline-5-carboxylate + 2 H+ + NADH  (cytosol)
   Genes: 511680.4.peg.99

13. proline racemase, EC 5.1.1.4
   L-proline <=> D-proline  (cytosol)

14. D-proline reductase, EC 1.21.4.1
   H+ + NADH + D-proline => 5-Aminopentanoate + NAD+  (cytosol)

Genes: 511680.4.1679_19_1.peg, 511680.4.peg.1320, 511680.4.882_7.peg, 511680.4.peg.1869, 511680.4.peg.1873, 511680.4.peg.2352, 511680.4.peg.1653, 511680.4.peg.2226, 511680.4.peg.252, 511680.4.peg.712, 511680.4.peg.996, 511680.4.1546.peg, 511680.4.peg.1339, 511680.4.peg.2318, 511680.4.peg.1868, 511680.4.peg.99